External stimuli response > damage > elicitor peptide precursor (proPEP)
Petunia axillaris, MapMan bin assignment (PLAZA 5.0)

Identifier: 26.8.1
Parent bin: External stimuli response > damage

Genes assigned to this bin (3):
- Peaxi162Scf00267g00123
- Peaxi162Scf00267g01221
- Peaxi162Scf00323g00037
